Photosynthesis > photorespiration > hydroxypyruvate reductase activities > non-peroxisomal hydroxypyruvate reductase (HPR)
Olea europaea, MapMan bin assignment (PLAZA 5.0)

Identifier: 1.3.6.2
Parent bin: Photosynthesis > photorespiration > hydroxypyruvate reductase activities

Genes assigned to this bin (8):
Oeu029640.1, Oeu033505.1, Oeu029641.1, Oeu008624.1, Oeu036295.1, Oeu040366.1, Oeu008623.1, Oeu021144.1
